L-leucine degradation in Bucco capensis

Class: Amino-acid degradation. Proteins placed by automatic annotation (unreviewed entries).

Sub-pathway: (S)-3-hydroxy-3-methylglutaryl-CoA from 3-isovaleryl-CoA
Step 1 of 3: isovaleryl-CoA dehydrogenase (EC 1.3.8.4); short-chain acyl-CoA dehydrogenase (EC 1.3.8.1). Genes: Ivd (BUCCAP_R03745, A0A7K9I298)
  3-methylbutanoyl-CoA + oxidized [electron-transfer flavoprotein] + H(+) = 3-methylbut-2-enoyl-CoA + reduced [electron-transfer flavoprotein] [RHEA:12276]
  butanoyl-CoA + oxidized [electron-transfer flavoprotein] + H(+) = (2E)-butenoyl-CoA + reduced [electron-transfer flavoprotein] [RHEA:24004]
  pentanoyl-CoA + oxidized [electron-transfer flavoprotein] + H(+) = (2E)-pentenoyl-CoA + reduced [electron-transfer flavoprotein] [RHEA:43456]
  hexanoyl-CoA + oxidized [electron-transfer flavoprotein] + H(+) = (2E)-hexenoyl-CoA + reduced [electron-transfer flavoprotein] [RHEA:43464]
Step 2 of 3: methylcrotonoyl-CoA carboxylase (EC 6.4.1.4). Genes: Mccc2_0 (BUCCAP_R10184, A0A7K9HRJ7)
  3-methylbut-2-enoyl-CoA + hydrogencarbonate + ATP = 3-methyl-(2E)-glutaconyl-CoA + ADP + phosphate + H(+) [RHEA:13589]
